Organism: Campylobacter ureolyticus ACS-301-V-Sch3b. Proteins placed by automatic annotation (unreviewed entries).

Sub-pathway: AMP from ADP
Step 1 of 1: adenylate kinase (EC 2.7.4.3). Genes: adk (HMPREF9309_01291, S3XD94)
  AMP + ATP = 2 ADP [RHEA:12973]

Sub-pathway: AMP from adenine
Step 1 of 1: adenine phosphoribosyltransferase (EC 2.4.2.7). Genes: apt (HMPREF9309_00870, S3XGR1)
  AMP + diphosphate = 5-phospho-alpha-D-ribose 1-diphosphate + adenine [RHEA:16609]

Pathway: AMP biosynthesis via salvage pathway (purine metabolism) in Campylobacter ureolyticus ACS-301-V-Sch3b.
